One subsystem of Zebrafish-GEM, a genome-scale metabolic model of Danio rerio, version 2.1.0: 22 reactions and 30 genes.

- ATP + glyceraldehyde -> ADP + D-glyceraldehyde 3-phosphate + H+ in the cytosol. ATP:D-glyceraldehyde 3-phosphotransferase (EC 2.7.1.28), no gene assigned. PMID 12125098.
- D-glucitol + NAD+ <-> glucose + H+ + NADH in the cytosol. Aldehyde Reductase (EC 1.1.1.21), no gene assigned. PMID 9537432.
- D-glucitol + NADP+ <-> glucose + H+ + NADPH in the cytosol. D-Glucitol:NADP+ 1-oxidoreductase (EC 1.1.1.21), encoded by akr1b1.2.
- D-glucitol + NAD+ <-> fructose + H+ + NADH in the cytosol. D-Glucitol:NAD+ 2-oxidoreductase (EC 1.1.1.14), encoded by sord.
- ATP + fructose -> ADP + fructose-1-phosphate + H+ in the cytosol. ATP:D-fructose 1-phosphotransferase (EC 2.7.1.3), encoded by khk. PMID 2996495, 7833921.
- DHAP + glyceraldehyde <-> fructose-1-phosphate in the cytosol. D-fructose 1-phosphate D-glyceraldehyde-3-phosphate-lyase (EC 4.1.2.13), encoded by aldocb or aldob or aldoaa or aldoab. PMID 5114731, 5655259, 6054986.
- ATP + fructose -> ADP + fructose-3-phosphate + H+ in the cytosol. fructose phosphorylation (EC 2.7.1.-), encoded by fn3krp or fggy.
- ATP + fructose -> ADP + fructose-6-phosphate + H+ in the cytosol. ATP:D-fructose 6-phosphotransferase (EC 2.7.1.1), encoded by hkdc1 or hk1 or hk2. PMID 16906315, 7061426, 7150652, 8717435.
- ATP + fructose-6-phosphate -> ADP + fructose-2,6-bisphosphate + H+ in the cytosol. 6-phosphofructo-2-kinase (fructose-6-phosphate) (EC 2.7.1.105), encoded by pfkfb4a or pfkfb2a or pfkfb2b or pfkfb1 or pfkfb3. PMID 7506254, 7688733.
- fructose-2,6-bisphosphate + H2O -> fructose-6-phosphate + Pi in the cytosol. beta-D-fructose-2,6-bisphosphate 2-phosphohydrolase (EC 3.1.3.46, 3.1.3.11), encoded by tigara or tigarb or pfkfb4a or pfkfb2a or pfkfb2b or pfkfb1 or pfkfb3. PMID 11245921, 12379646, 15170386, 15581487, 16316985, 2837207.
- fructose-6-phosphate <-> mannose-6-phosphate in the cytosol. D-mannose-6-phosphate aldose-ketose-isomerase (EC 5.3.1.8), encoded by mpi. PMID 10571009, 12231825, 15033941, 2085314, 7702210, 8381960.
- mannose-6-phosphate -> mannose-1-phosphate in the cytosol. D-mannose 6-phosphate 1,6-phosphomutase (EC 5.4.2.8), encoded by pmm2. PMID 10593562, 12889654, 15361947.
- ATP + mannose-1-phosphate -> ADP + D-mannose-1,6-bisphosphate + H+ in the cytosol. FAM20B glycosaminoglycan xylosylkinase (mannose-1-phosphate) (EC 2.7.1.-), encoded by fam20b. PMID 10085245.
- GDP + H+ + mannose-1-phosphate -> GDP-mannose + Pi in the cytosol. GDP:D-mannose-1-phosphate guanylyltransferase (EC 2.7.7.22, 2.7.7.13), encoded by (gmppaa or gmppab) and gmppb. PMID 13876695.
- GDP-mannose -> GDP-4-dehydro-6-deoxy-D-mannose + H2O in the cytosol. GDP-alpha-D-mannose 4,6-hydro-lyase (GDP-4-dehydro-alpha-D-rhamnose-forming) (EC 4.2.1.47), encoded by gmds. PMID 9893952.
- GDP-4-dehydro-6-deoxy-D-mannose + H+ + NADH -> GDP-L-fucose + NAD+ in the cytosol. GDP-L-fucose:NADP+ 4-oxidoreductase (3,5-epimerizing) (EC 1.1.1.271), encoded by gfus.1 or gfus.2 or gfus.3. PMID 10410995, 2428310, 9603974.
- GDP-4-dehydro-6-deoxy-D-mannose + H+ + NADPH -> GDP-L-fucose + NADP+ in the cytosol. GDP-L-fucose:NADP+ 4-oxidoreductase (3,5-epimerizing) (EC 1.1.1.271), encoded by gfus.1 or gfus.2 or gfus.3.
- GTP + H+ + mannose-1-phosphate -> GDP-mannose + PPi in the cytosol. GTP:alpha-D-mannose-1-phosphate guanylyltransferase (EC 2.7.7.13), encoded by (gmppaa or gmppab) and gmppb. PMID 10025667, 8549746, 9451026.
- ATP + D-glucitol -> ADP + H+ + sorbitol-3-phosphate in the cytosol. FAM20B glycosaminoglycan xylosylkinase (D-glucitol) (EC 2.7.1.-), encoded by fam20b. PMID 2211634.
- GTP + H+ + L-fucose-1-phosphate -> GDP-L-fucose + PPi in the cytosol. GTP:beta-L-fucose-1-phosphate guanylyltransferase (EC 2.7.7.30), encoded by fpgt. PMID 5646162, 6251080.
- 6-deoxy-L-galactose -> L-fuculose in the cytosol. L-fucose aldose-ketose-isomerase (EC 5.3.1.25), no gene assigned. PMID 457669, 5050937.
- ATP + mannose -> ADP + H+ + mannose-6-phosphate in the cytosol. ATP:D-mannose 6-phosphotransferase (EC 2.7.1.1), encoded by hkdc1 or hk1 or hk2. PMID 16906315, 7061426, 7150652, 8717435.

Subsystem: Fructose and mannose metabolism